A KEGG organism pathway
Organism: Anopheles marshallii (Eukaryotes > Animals > Insects > Diptera)
Derived from the reference map by orthology, which does not show that the pathway is active here.
Only part of this genome's gene assignments is listed here.

## Reactions
- myo-Inositol + CDP-diacylglycerol => 1-Phosphatidyl-D-myo-inositol. CDP-diacylglycerol + myo-Inositol <=> CMP + 1-Phosphatidyl-D-myo-inositol (R01802, EC 2.7.8.11). Catalysed by CDP-diacylglycerol--inositol 3-phosphatidyltransferase: Pis (128719734).
- 1-Phosphatidyl-D-myo-inositol => 1,2-Diacyl-sn-glycerol + Inositol 1-phosphate. 1-Phosphatidyl-D-myo-inositol + H2O <=> Inositol 1-phosphate + 1,2-Diacyl-sn-glycerol (R03332, EC 3.1.4.11). Catalysed by phosphatidylinositol phospholipase C, gamma-1: sl (128710185); phosphatidylinositol phospholipase C, epsilon: 128719399.
- 1,2-Diacyl-sn-glycerol => Phosphatidate. ATP + 1,2-Diacyl-sn-glycerol <=> ADP + Phosphatidate (R02240, EC 2.7.1.107). Catalysed by diacylglycerol kinase (ATP): 128708970, rdgA (128710149).
- Phosphatidate => CDP-diacylglycerol. CTP + Phosphatidate <=> Diphosphate + CDP-diacylglycerol (R01799, EC 2.7.7.41). Catalysed by phosphatidate cytidylyltransferase: Cds (128714187).
- 1-Phosphatidyl-D-myo-inositol => 1-Phosphatidyl-1D-myo-inositol 4-phosphate. ATP + 1-Phosphatidyl-D-myo-inositol <=> ADP + 1-Phosphatidyl-1D-myo-inositol 4-phosphate (R03361, EC 2.7.1.67). Catalysed by phosphatidylinositol 4-kinase A: Pi4KIIIalpha (128718988); phosphatidylinositol 4-kinase type 2: Pi4KIIalpha (128718072); phosphatidylinositol 4-kinase B: fwd (128711262).
- 1-Phosphatidyl-1D-myo-inositol 4-phosphate => 1-Phosphatidyl-D-myo-inositol 4,5-bisphosphate. ATP + 1-Phosphatidyl-1D-myo-inositol 4-phosphate <=> ADP + 1-Phosphatidyl-D-myo-inositol 4,5-bisphosphate (R03469, EC 2.7.1.68). Catalysed by 1-phosphatidylinositol-4-phosphate 5-kinase: 128715598.
- 1-Phosphatidyl-D-myo-inositol 4,5-bisphosphate => D-myo-Inositol 1,4,5-trisphosphate + 1,2-Diacyl-sn-glycerol. 1-Phosphatidyl-D-myo-inositol 4,5-bisphosphate + H2O <=> D-myo-Inositol 1,4,5-trisphosphate + 1,2-Diacyl-sn-glycerol (R03435, EC 3.1.4.11). Catalysed by phosphatidylinositol phospholipase C, gamma-1: sl; phosphatidylinositol phospholipase C, epsilon: 128719399.
- D-myo-Inositol 1,4,5-trisphosphate => 1D-myo-Inositol 1,4-bisphosphate. D-myo-Inositol 1,4,5-trisphosphate + H2O <=> 1D-myo-Inositol 1,4-bisphosphate + Orthophosphate (R03394, EC 3.1.3.56). Catalysed by inositol polyphosphate 5-phosphatase INPP5A: 5PtaseI (128714898).
- 1D-myo-Inositol 1,4-bisphosphate => myo-Inositol 4-phosphate. 1D-myo-Inositol 1,3,4-trisphosphate + H2O <=> D-myo-Inositol 3,4-bisphosphate + Orthophosphate (R03427, EC 3.1.3.57). Catalysed by inositol polyphosphate 1-phosphatase: Ipp (128710212).
- 1D-myo-Inositol 1,3,4,5-tetrakisphosphate => 1D-myo-Inositol 1,3,4-trisphosphate. 1D-myo-Inositol 1,3,4,5-tetrakisphosphate + H2O <=> 1D-myo-Inositol 1,3,4-trisphosphate + Orthophosphate (R03430, EC 3.1.3.56). Catalysed by inositol polyphosphate 5-phosphatase INPP5A: 5PtaseI.
- 1D-myo-Inositol 1,3,4-trisphosphate => D-myo-Inositol 3,4-bisphosphate. 1D-myo-Inositol 1,4-bisphosphate + H2O <=> myo-Inositol 4-phosphate + Orthophosphate (R03393, EC 3.1.3.57). Catalysed by inositol polyphosphate 1-phosphatase: Ipp.
- 1D-myo-Inositol 1,3,4,6-tetrakisphosphate => 1D-myo-Inositol 1,3,4,5,6-pentakisphosphate. ATP + 1D-myo-Inositol 1,3,4,6-tetrakisphosphate <=> ADP + 1D-myo-Inositol 1,3,4,5,6-pentakisphosphate (R03478, EC 2.7.1.140). Catalysed by inositol-polyphosphate multikinase: 128707720, 128708631.
- 1D-myo-Inositol 1,3,4,5,6-pentakisphosphate => Phytic acid. Phytic acid + ADP <=> 1D-myo-Inositol 1,3,4,5,6-pentakisphosphate + ATP (R05202, EC 2.7.1.158). Catalysed by inositol-pentakisphosphate 2-kinase: Ipk1 (128714436).
- Phytic acid => 1-Diphosinositol pentakisphosphate. ATP + Phytic acid <=> ADP + 1-Diphosinositol pentakisphosphate (R05799, EC 2.7.4.24). Catalysed by inositol-hexakisphosphate/diphosphoinositol-pentakisphosphate 1-kinase: l(1)G0196 (128713762).
- 1-Diphosinositol pentakisphosphate => 1D-myo-Inositol 1,5-bis(diphosphate) 2,3,4,6-tetrakisphosphate. ATP + 1-Diphosinositol pentakisphosphate <=> ADP + 1D-myo-Inositol 1,5-bis(diphosphate) 2,3,4,6-tetrakisphosphate (R10548, EC 2.7.4.21). Catalysed by inositol-hexakisphosphate 5-kinase: Ip6k (128707076).
- Phytic acid => 5-PP-InsP5. ATP + Phytic acid <=> ADP + 5-PP-InsP5 (R09087, EC 2.7.4.21). Catalysed by inositol-hexakisphosphate 5-kinase: Ip6k.
- 5-PP-InsP5 => 1D-myo-Inositol 1,5-bis(diphosphate) 2,3,4,6-tetrakisphosphate. ATP + 5-PP-InsP5 <=> ADP + 1D-myo-Inositol 1,5-bis(diphosphate) 2,3,4,6-tetrakisphosphate (R08964, EC 2.7.4.24). Catalysed by inositol-hexakisphosphate/diphosphoinositol-pentakisphosphate 1-kinase: l(1)G0196.
- 1D-myo-Inositol 1,3,4-trisphosphate => D-myo-Inositol 1,3-bisphosphate. 1D-myo-Inositol 1,3,4-trisphosphate + H2O <=> D-myo-Inositol 1,3-bisphosphate + Orthophosphate (R10950, EC 3.1.3.66). Catalysed by inositol polyphosphate-4-phosphatase: 128708362.
- 1D-myo-Inositol 1,3,4,5-tetrakisphosphate => 1D-myo-Inositol 1,3,4,5,6-pentakisphosphate. ATP + 1D-myo-Inositol 1,3,4,5-tetrakisphosphate <=> ADP + 1D-myo-Inositol 1,3,4,5,6-pentakisphosphate (R10953, EC 2.7.1.151). Catalysed by inositol-polyphosphate multikinase: 128707720, 128708631.
- D-myo-Inositol 1,4,5-trisphosphate => 1D-myo-Inositol 1,4,5,6-tetrakisphosphate. ATP + D-myo-Inositol 1,4,5-trisphosphate <=> ADP + 1D-myo-Inositol 1,4,5,6-tetrakisphosphate (R05800, EC 2.7.1.151). Catalysed by inositol-polyphosphate multikinase: 128707720, 128708631.
- 1D-myo-Inositol 1,4,5,6-tetrakisphosphate => 1D-myo-Inositol 1,3,4,5,6-pentakisphosphate. ATP + 1D-myo-Inositol 1,4,5,6-tetrakisphosphate <=> ADP + 1D-myo-Inositol 1,3,4,5,6-pentakisphosphate (R05801, EC 2.7.1.151). Catalysed by inositol-polyphosphate multikinase: 128707720, 128708631.
- 1-Phosphatidyl-D-myo-inositol 4,5-bisphosphate => 1-Phosphatidyl-1D-myo-inositol 4-phosphate. 1-Phosphatidyl-D-myo-inositol 4,5-bisphosphate + H2O <=> 1-Phosphatidyl-1D-myo-inositol 4-phosphate + Orthophosphate (R04404, EC 3.1.3.36). Catalysed by inositol polyphosphate 5-phosphatase INPP5B/F: Ocrl (128719393); inositol polyphosphate 5-phosphatase INPP5E: INPP5E (128713605); synaptojanin: Synj (128718961).
- 1-Phosphatidyl-1D-myo-inositol 4-phosphate => 1-Phosphatidyl-1D-myo-inositol 3,4-bisphosphate. ATP + 1-Phosphatidyl-1D-myo-inositol 4-phosphate <=> ADP + 1-Phosphatidyl-1D-myo-inositol 3,4-bisphosphate (R05795, EC 2.7.1.154). Catalysed by phosphatidylinositol-4-phosphate 3-kinase: Pi3K68D (128710036); phosphoinositide-3-kinase regulatory subunit alpha/beta/delta: Pi3K21B (128710803).
- 1-Phosphatidyl-1D-myo-inositol 3,4-bisphosphate => 1-Phosphatidyl-1D-myo-inositol 3-phosphate. D-myo-Inositol 3,4-bisphosphate + H2O <=> 1D-myo-Inositol 3-phosphate + Orthophosphate (R04372, EC 3.1.3.66). Catalysed by inositol polyphosphate-4-phosphatase: 128708362.
- 1-Phosphatidyl-D-myo-inositol => 1-Phosphatidyl-1D-myo-inositol 3-phosphate. ATP + 1-Phosphatidyl-D-myo-inositol <=> ADP + 1-Phosphatidyl-1D-myo-inositol 3-phosphate (R03362, EC 2.7.1.137, 2.7.1.154). Catalysed by phosphatidylinositol 3-kinase: Pi3K59F (128711903); phosphatidylinositol-4-phosphate 3-kinase: Pi3K68D; phosphoinositide-3-kinase regulatory subunit alpha/beta/delta: Pi3K21B.
- 1-Phosphatidyl-1D-myo-inositol 3-phosphate => 1-Phosphatidyl-1D-myo-inositol 3,5-bisphosphate. ATP + 1-Phosphatidyl-1D-myo-inositol 3-phosphate <=> ADP + 1-Phosphatidyl-1D-myo-inositol 3,5-bisphosphate (R05802, EC 2.7.1.150). Catalysed by 1-phosphatidylinositol-3-phosphate 5-kinase: fab1 (128712047).
- 1-Phosphatidyl-1D-myo-inositol 3,5-bisphosphate => 1-Phosphatidyl-1D-myo-inositol 5-phosphate. 1-Phosphatidyl-1D-myo-inositol 3,5-bisphosphate + H2O <=> 1-Phosphatidyl-1D-myo-inositol 5-phosphate + Orthophosphate (R10928, EC 3.1.3.95). Catalysed by myotubularin-related protein 1/2: mtm (128713566); myotubularin-related protein 3/4: 128719295; myotubularin-related protein 6/7/8: Mtmr6 (128711464); myotubularin-related protein 14: EDTP (128712205).
- 1-Phosphatidyl-D-myo-inositol 4,5-bisphosphate => Phosphatidylinositol-3,4,5-trisphosphate. ATP + 1-Phosphatidyl-D-myo-inositol 4,5-bisphosphate <=> ADP + Phosphatidylinositol-3,4,5-trisphosphate (R04545, EC 2.7.1.153). Catalysed by phosphatidylinositol-4,5-bisphosphate 3-kinase catalytic subunit alpha/beta/delta: Pi3K92E (128706998); phosphoinositide-3-kinase regulatory subunit alpha/beta/delta: Pi3K21B.
- 1-Phosphatidyl-D-myo-inositol 4,5-bisphosphate => 1-Phosphatidyl-1D-myo-inositol 5-phosphate. 1-Phosphatidyl-D-myo-inositol 4,5-bisphosphate + H2O <=> 1-Phosphatidyl-1D-myo-inositol 5-phosphate + Orthophosphate (R08981, EC 3.1.3.78). Catalysed by phosphatidylinositol-4,5-bisphosphate 4-phosphatase: 128712018.
- Phosphatidylinositol-3,4,5-trisphosphate => 1-Phosphatidyl-1D-myo-inositol 3,4-bisphosphate. Phosphatidylinositol-3,4,5-trisphosphate + H2O <=> 1-Phosphatidyl-1D-myo-inositol 3,4-bisphosphate + Orthophosphate (R09827, EC 3.1.3.36). Catalysed by inositol polyphosphate 5-phosphatase INPP5B/F: Ocrl; inositol polyphosphate 5-phosphatase INPP5E: INPP5E; synaptojanin: Synj.
- 1-Phosphatidyl-1D-myo-inositol 4-phosphate => 1,2-Diacyl-sn-glycerol + 1D-myo-Inositol 1,4-bisphosphate. 1-Phosphatidyl-1D-myo-inositol 4-phosphate + H2O <=> 1D-myo-Inositol 1,4-bisphosphate + 1,2-Diacyl-sn-glycerol (R10952, EC 3.1.4.11). Catalysed by phosphatidylinositol phospholipase C, gamma-1: sl; phosphatidylinositol phospholipase C, epsilon: 128719399.
- 1-Phosphatidyl-1D-myo-inositol 4-phosphate => 1-Phosphatidyl-D-myo-inositol. 1-Phosphatidyl-1D-myo-inositol 4-phosphate + H2O <=> 1-Phosphatidyl-D-myo-inositol + Orthophosphate (R11680, EC 3.1.3.-). Catalysed by phosphatidylinositol 4-phosphatase: Sac1 (128712175); phosphatidylinositol 4-phosphatase: sp3 (128714680).
- 1-Phosphatidyl-D-myo-inositol => 1-Phosphatidyl-1D-myo-inositol 5-phosphate. ATP + 1-Phosphatidyl-D-myo-inositol <=> ADP + 1-Phosphatidyl-1D-myo-inositol 5-phosphate (R10951, EC 2.7.1.150). Catalysed by 1-phosphatidylinositol-3-phosphate 5-kinase: fab1.

## Other genes on the map
- 128709527: calcium-binding protein 4-like [K02183]
- 128718140: calmodulin [K02183]
- 128706686: classical protein kinase C alpha type [K02677; EC 2.7.11.13]
- Itpr (128713432): inositol 1,4,5-triphosphate receptor type 1 [K04958]
- 128707020: Golgi-resident PAP phosphatase [K15759; EC 3.1.3.7]

This pathway is Phosphatidylinositol signaling system - Anopheles marshallii.
KEGG pathway amrs04070
Class: Environmental Information Processing > Signal transduction
